3-deoxy-D-manno-octulosonate biosynthesis in Caenispirillum salinarum AK4

Class: Carbohydrate biosynthesis. Proteins placed by automatic annotation (unreviewed entries).

Sub-pathway: 3-deoxy-D-manno-octulosonate from D-ribulose 5-phosphate
Step 2 of 3: 3-deoxy-8-phosphooctulonate synthase (EC 2.5.1.55). Genes: kdsA (C882_0958, K9GUF4)
  D-arabinose 5-phosphate + phosphoenolpyruvate + H2O = 3-deoxy-alpha-D-manno-2-octulosonate-8-phosphate + phosphate [RHEA:14053]
